A KEGG organism pathway
Organism: Streptomyces parvulus (Prokaryotes > Bacteria > Actinomycetota > Streptomyces)
The steps and any description are KEGG's general ones. This genome's genes are matched to them by orthology.

Reactions
* 3-Hydroxy-3-(4-methylpent-3-en-1-yl)glutaryl-CoA => 7-Methyl-3-oxo-6-octenoyl-CoA. 3-Hydroxy-3-(4-methylpent-3-en-1-yl)glutaryl-CoA <=> 7-Methyl-3-oxo-6-octenoyl-CoA + Acetate (R08090, EC 4.1.3.4). Catalysed by hydroxymethylglutaryl-CoA lyase: Spa2297_11765.
* 7-Methyl-3-oxo-6-octenoyl-CoA => 5-Methylhex-4-enoyl-CoA. 7-Methyl-3-oxo-6-octenoyl-CoA + CoA <=> 5-Methylhex-4-enoyl-CoA + Acetyl-CoA (R08091, EC 2.3.1.16). Catalysed by acetyl-CoA acyltransferase: Spa2297_04865, Spa2297_25335.
* (2E)-5-Methylhexa-2,4-dienoyl-CoA => 3-Hydroxy-5-methylhex-4-enoyl-CoA. (2E)-5-Methylhexa-2,4-dienoyl-CoA + H2O <=> 3-Hydroxy-5-methylhex-4-enoyl-CoA (R08093, EC 4.2.1.17). Catalysed by enoyl-CoA hydratase: Spa2297_23070; 3-hydroxyacyl-CoA dehydrogenase / enoyl-CoA hydratase / 3-hydroxybutyryl-CoA epimerase: Spa2297_28030.
* 3-Hydroxy-5-methylhex-4-enoyl-CoA => 5-Methyl-3-oxo-4-hexenoyl-CoA. 3-Hydroxy-5-methylhex-4-enoyl-CoA + NAD+ <=> 5-Methyl-3-oxo-4-hexenoyl-CoA + NADH + H+ (R08094, EC 1.1.1.35). Catalysed by 3-hydroxyacyl-CoA dehydrogenase / enoyl-CoA hydratase / 3-hydroxybutyryl-CoA epimerase: Spa2297_28030.
* 5-Methyl-3-oxo-4-hexenoyl-CoA => 3-Methylcrotonyl-CoA. 5-Methyl-3-oxo-4-hexenoyl-CoA + CoA <=> 3-Methylcrotonyl-CoA + Acetyl-CoA (R08095, EC 2.3.1.16). Catalysed by acetyl-CoA acyltransferase: Spa2297_04865, Spa2297_25335.
* cis-2-Methyl-5-isopropylhexa-2,5-dienoyl-CoA => 3-Hydroxy-2,6-dimethyl-5-methylene-heptanoyl-CoA. cis-2-Methyl-5-isopropylhexa-2,5-dienoyl-CoA + H2O <=> 3-Hydroxy-2,6-dimethyl-5-methylene-heptanoyl-CoA (R06411, EC 4.2.1.17). Catalysed by enoyl-CoA hydratase: Spa2297_23070; 3-hydroxyacyl-CoA dehydrogenase / enoyl-CoA hydratase / 3-hydroxybutyryl-CoA epimerase: Spa2297_28030.
* trans-2-Methyl-5-isopropylhexa-2,5-dienoyl-CoA => 3-Hydroxy-2,6-dimethyl-5-methylene-heptanoyl-CoA. trans-2-Methyl-5-isopropylhexa-2,5-dienoyl-CoA + H2O <=> 3-Hydroxy-2,6-dimethyl-5-methylene-heptanoyl-CoA (R06412, EC 4.2.1.17). Catalysed by enoyl-CoA hydratase: Spa2297_23070; 3-hydroxyacyl-CoA dehydrogenase / enoyl-CoA hydratase / 3-hydroxybutyryl-CoA epimerase: Spa2297_28030.

The pathway described above: Pinene, camphor and geraniol degradation - Streptomyces parvulus
KEGG pathway spav00907
Class: Metabolism > Metabolism of terpenoids and polyketides
